UDP-alpha-D-xylose biosynthesis in Nitrospira defluvii

Class: Nucleotide-sugar biosynthesis. Proteins placed by automatic annotation (unreviewed entries).

Other members. Genes: NIDE2870 (D8PH35)
